RNA degradation - Pseudogemmatithrix spongiicola
KEGG pathway pspc03018
Organism: Pseudogemmatithrix spongiicola (Prokaryotes > Bacteria > Gemmatimonadota > Pseudogemmatithrix)
Derived from the reference map by orthology, which does not show that the pathway is active here.
Only part of this genome's gene assignments is listed here.
Class: Genetic Information Processing > Folding, sorting and degradation

The correct processing, quality control and turnover of cellular RNA molecules are critical to many aspects in the expression of genetic information. In eukaryotes, two major pathways of mRNA decay exist and both pathways are initiated by poly(A) shortening of the mRNA. In the 5' to 3' pathway, this is followed by decapping which then permits the 5' to 3' exonucleolytic degradation of transcripts. In the 3' to 5' pathway, the exosome, a large multisubunit complex, plays a key role. The exosome exists in archaeal cells, too. In bacteria, endoribonuclease E, a key enzyme involved in RNA decay and processing, organizes a protein complex called degradosome. RNase E or R interacts with the phosphate-dependent exoribonuclease polynucleotide phosphorylase, DEAD-box helicases, and additional factors in the RNA-degrading complex.

## Genes
- ppk1 (Strain318_002080): polyphosphate kinase [K00937; EC 2.7.4.1]
- eno (Strain318_001099): (GenBank) phosphopyruvate hydratase [K01689; EC 4.2.1.11]
- dnaK (Strain318_002084): (GenBank) molecular chaperone DnaK [K04043]
- groL (Strain318_001367): (GenBank) chaperonin GroEL [K04077; EC 5.6.1.7]
- rny (Strain318_001693): ribonucrease Y [K18682; EC 3.1.-.-]
